Adenosylcobalamin biosynthesis in Dietzia timorensis

Class: Cofactor biosynthesis. Proteins placed by automatic annotation (unreviewed entries).

Sub-pathway: cob(II)yrinate a,c-diamide from precorrin-2 (aerobic route)
Step 9 of 10: hydrogenobyrinic acid a,c-diamide synthase (glutamine-hydrolyzing) (EC 6.3.5.9). Genes: cobB (BJL86_1832, A0A173LL24)
  hydrogenobyrinate + 2 L-glutamine + 2 ATP + 2 H2O = hydrogenobyrinate a,c-diamide + 2 L-glutamate + 2 ADP + 2 phosphate + 2 H(+) [RHEA:12544]

Sub-pathway: adenosylcobalamin from cob(II)yrinate a,c-diamide
Step 2 of 7: corrinoid adenosyltransferase (EC 2.5.1.17). Genes: BJL86_0810 (A0A173LK09)
  2 cob(II)alamin + reduced [electron-transfer flavoprotein] + 2 ATP = 2 adenosylcob(III)alamin + 2 triphosphate + oxidized [electron-transfer flavoprotein] + 3 H(+) [RHEA:28671]
  2 cob(II)yrinate a,c diamide + reduced [electron-transfer flavoprotein] + 2 ATP = 2 adenosylcob(III)yrinate a,c-diamide + 2 triphosphate + oxidized [electron-transfer flavoprotein] + 3 H(+) [RHEA:11528]
Step 7 of 7: adenosylcobinamide-GDP ribazoletransferase (EC 2.7.8.26). Genes: cobS (BJL86_1339, A0A173LKW9)
  alpha-ribazole 5'-phosphate + adenosylcob(III)inamide-GDP = adenosylcob(III)alamin 5'-phosphate + GMP + H(+) [RHEA:23560]
  alpha-ribazole + adenosylcob(III)inamide-GDP = adenosylcob(III)alamin + GMP + H(+) [RHEA:16049]

Not placed at a step:
Member: nicotinate-nucleotide--dimethylbenzimidazole phosphoribosyltransferase (EC 2.4.2.21). Genes: cobT (BJL86_1340, A0A173LN24)
  5,6-dimethylbenzimidazole + nicotinate beta-D-ribonucleotide = alpha-ribazole 5'-phosphate + nicotinate + H(+) [RHEA:11196]
Other members. Genes: cobD (BJL86_1291, A0A173LJK0), BJL86_1616 (A0A173LKI1), BJL86_1612 (A0A173LL03), cobQ (BJL86_1838, A0A173LLT1), BJL86_1615 (A0A173LNV5), BJL86_1613 (A0A173LPA8)
